One subsystem of EMBL GEMs Chlorobium chlorochromatii CaD3, a genome-scale metabolic model of Chlorobium chlorochromatii CaD3: 18 reactions and 6 genes.
The model file names no subsystems; reactions are grouped by the subsystem or pathway that their identifiers have in BiGG, VMH, KEGG or MetaCyc, so a group may be only a fragment of its pathway.

- 4-Hydroxybenzoate [extracellular space] <-> 4-Hydroxybenzoate [periplasm]. 4-Hydroxybenzoate transport (extracellular), encoded by WP_011362178.1.
- Dodecanoate (n-C12:0) [extracellular space] -> Dodecanoate (n-C12:0) [periplasm]. Fatty acid (dodecanoate) transport via facilitated irreversible diffusion (extracellular to periplasm), encoded by WP_011362506.1.
- Fe-enterobactin [extracellular space] + H+ [periplasm] -> H+ [cytosol] + Fe-enterobactin [periplasm]. Fe-enterobactin transport via ton system (extracellular), no gene assigned.
- Guanine [extracellular space] <-> Guanine [periplasm]. Guanine transport via diffusion (extracellular to periplasm), encoded by WP_011362178.1.
- Hexadecanoate (n-C16:0) [extracellular space] -> Hexadecanoate (n-C16:0) [periplasm]. Hexadecanoate transport via facilitated irreversible diffusion (extracellular to periplasm), encoded by WP_011362506.1.
- Hexadecenoate (n-C16:1) [extracellular space] -> Hexadecenoate (n-C16:1) [periplasm]. Hexadecenoate transport via facilitated irreversible diffusion (extracellular to periplasm), encoded by WP_011362506.1.
- KDO(2)-lipid IV(A) [periplasm] -> KDO(2)-lipid IV(A) [extracellular space]. KDO(2)-lipid IV A transport via vector (periplasm to extracellular), no gene assigned.
- Octadecanoate (n-C18:0) [extracellular space] -> Octadecanoate (n-C18:0) [periplasm]. Octadecanoate transport via facilitated irreversible diffusion (extracellular to periplasm), encoded by WP_011362506.1.
- Octadecenoate (n-C18:1) [extracellular space] -> Octadecenoate (n-C18:1) [periplasm]. Octadecenoate (n-C18:1) transport via facilitated irreversible diffusion (extracellular to periplasm), encoded by WP_011362506.1.
- Oxalate [extracellular space] <-> Oxalate [periplasm]. Oxalate:Formate antiporter (extracellular to periplasm), encoded by WP_011362178.1.
- Protoheme [periplasm] -> Protoheme [extracellular space]. Protoheme transport irreversible out via diffusion (periplasm to extracellular), no gene assigned.
- Toluene [extracellular space] <-> Toluene [periplasm]. Toluene  outer membrane porin transport, encoded by WP_011362178.1 or WP_011362506.1.
- Tetradecanoate (n-C14:0) [extracellular space] -> Tetradecanoate (n-C14:0) [periplasm]. Tetradecanoate transport via facilitated irreversible diffusion (extracellular to periplasm), encoded by WP_011362506.1.
- Tetradecenoate (n-C14:1) [extracellular space] -> Tetradecenoate (n-C14:1) [periplasm]. Tetradecenoate transport via facilitated irreversible diffusion (extracellular to periplasm), encoded by WP_011362506.1.
- Novobiocin [extracellular space] <-> Novobiocin [periplasm]. Novobiocin transport via diffusion (extracellular to periplasm), spontaneous (no gene).
- H+ [periplasm] + Novobiocin [periplasm] -> H+ [cytosol] + Novobiocin [extracellular space]. Novobiocin transport via TolC system, encoded by (WP_011361785.1 and WP_011362229.1 and WP_011362230.1) or (WP_011362017.1 and WP_011362229.1 and WP_011362230.1).
- Rifampin [extracellular space] <-> Rifampin [periplasm]. Rifampin transport via diffusion (extracellular to periplasm), spontaneous (no gene).
- H+ [periplasm] + Rifampin [periplasm] -> H+ [cytosol] + Rifampin [extracellular space]. Rifampin transport via TolC system, encoded by (WP_011361785.1 and WP_011362229.1 and WP_011362230.1) or (WP_011362017.1 and WP_011362229.1 and WP_011362230.1).

Genes: WP_011362178.1, WP_011362506.1, WP_011361785.1, WP_011362229.1, WP_011362230.1, WP_011362017.1

Subsystem: Transport, Outer Membrane